Pathway: Arabinogalactan biosynthesis - Mycobacterium - Gordonia phthalatica
KEGG pathway goq00572
Organism: Gordonia phthalatica (Prokaryotes > Bacteria > Actinomycetota > Gordonia)
Projected from a reference pathway through KEGG orthologs, so not all of it need apply to this organism.
Only part of this genome's gene assignments is listed here.
Class: Metabolism > Glycan biosynthesis and metabolism

Just like lipoarabinomannan (map00571), arabinogalactan (AG) is a major heteropolysaccharide found on the mycobacterium cell wall. AG consists of a linear galactan chain of galactofuranosyl (Galf) residues covalently connected to peptidoglycan (PG), with branches of three similar arabinan chains comprising arabinofuranosyl (Araf) residues. The non-reducing ends of arabinans are often covalently attached to the long fatty acids of mycolic acids. Thus, the covalently linked network of PG and mycolylated AG, termed the mycolyl-arabinogalactan-peptidoglycan (mAGP) complex, forms an exceptionally robust cell wall and provides a permeability barrier to antibiotics.

## Galactofuranan biosynthesis, decaprenyl phosphate + UDP-GlcNAc (+ dTDP-Rha/UDP-Galf) => GL-5 (module M00888, partly present)
1) Decaprenol phosphate + UDP-N-acetyl-D-glucosamine => GlcNAc-pyrophosphoryldecaprenol. UDP-N-acetyl-D-glucosamine + Decaprenol phosphate <=> UMP + GlcNAc-pyrophosphoryldecaprenol (R12075, EC 2.7.8.35). Catalysed by UDP-GlcNAc:undecaprenyl-phosphate/decaprenyl-phosphate GlcNAc-1-phosphate transferase: ACH46_07205.
2) GlcNAc-pyrophosphoryldecaprenol + dTDP-L-rhamnose => Rhamnosyl-N-acetyl-glucosaminyl-decaprenyl diphosphate. dTDP-L-rhamnose + GlcNAc-pyrophosphoryldecaprenol <=> dTDP + Rhamnosyl-N-acetyl-glucosaminyl-decaprenyl diphosphate (R12077, EC 2.4.1.289). Catalysed by N-acetylglucosaminyl-diphospho-decaprenol L-rhamnosyltransferase: ACH46_06895.
3) Rhamnosyl-N-acetyl-glucosaminyl-decaprenyl diphosphate + UDP-alpha-D-galactofuranose => Glycolipid 3. Reaction R12078.
4) Glycolipid 3 => Glycolipid 4. Reaction R12079.
5) Glycolipid 4 => Glycolipid 5. UDP-alpha-D-galactofuranose + Glycolipid 4 <=> UDP + Glycolipid 5 (R12080, EC 2.4.1.288). Catalysed by galactofuranosylgalactofuranosylrhamnosyl-N-acetylglucosaminyl-diphospho-decaprenol beta-1,5/1,6-galactofuranosyltransferase: ACH46_01135.

## Further reactions
  AGP + Trehalose monomycolate => mAGP. Trehalose monomycolate + AGP <=> alpha,alpha-Trehalose + mAGP (R13278, EC 2.3.1.-). Catalysed by diacylglycerol O-acyltransferase / trehalose O-mycolyltransferase / mycolyltransferase Ag85: ACH46_01155, ACH46_09580, ACH46_19865.

## Other genes on the map
  ACH46_01230: cell shape-determining protein MreD [K11385; EC 2.4.2.-]
  ACH46_11045: cell shape-determining protein MreD [K11385; EC 2.4.2.-]
  ACH46_01225: cell shape-determining protein MreC [K11386; EC 2.4.2.-]
